Peptidyl-diphthamide biosynthesis in Halorubrum halodurans

Class: Protein modification. Proteins placed by automatic annotation (unreviewed entries).

Member: diphthine synthase (EC 2.1.1.98). Genes: dphB (DJ70_14960, A0A256IBQ2)
  2-[(3S)-amino-3-carboxypropyl]-L-histidyl-[translation elongation factor 2] + 3 S-adenosyl-L-methionine = diphthine-[translation elongation factor 2] + 3 S-adenosyl-L-homocysteine + 3 H(+) [RHEA:36415]
Member: 2-(3-amino-3-carboxypropyl)histidine synthase (EC 2.5.1.108). Genes: DJ70_00655 (A0A256IRX3)
  L-histidyl-[translation elongation factor 2] + S-adenosyl-L-methionine = 2-[(3S)-amino-3-carboxypropyl]-L-histidyl-[translation elongation factor 2] + S-methyl-5'-thioadenosine + H(+) [RHEA:36783]
